A KEGG organism pathway
Organism: Glutamicibacter ectropisis (Prokaryotes > Bacteria > Actinomycetota > Glutamicibacter)
Genes are placed on KEGG's reference pathway by orthology. The organism may not use every step.
Only part of this genome's gene assignments is listed here.

Reactions:
- Glycine <=> L-Serine. 5,10-Methylenetetrahydrofolate + Glycine + H2O <=> Tetrahydrofolate + L-Serine (R00945, EC 2.1.2.1). Catalysed by glycine hydroxymethyltransferase: glyA (QMQ05_12960), glyA (QMQ05_15575).

Name of this pathway: Cyanoamino acid metabolism - Glutamicibacter ectropisis
KEGG pathway gey00460
Class: Metabolism > Metabolism of other amino acids
